One subsystem of 2021364.4 (emmamglass/Gardnerella_Pangenome), a genome-scale metabolic model of Bifidobacteriaceae bacterium N170: 13 reactions and 17 genes.
The model file names no subsystems; reactions are grouped by the subsystem or pathway that their identifiers have in BiGG, VMH, KEGG or MetaCyc, so a group may be only a fragment of its pathway.
Gene identifiers with a prefix, such as vbr:A6E01_16510, appear to be sequence matches in KEGG and can belong to other species.

- Pretyrosine + H+ -> CO2 + L-Phenylalanine + H2O in the cytosol. L-Arogenate hydro-lyase (decarboxylating) (EC 4.2.1.51, 4.2.1.91), encoded by vbr:A6E01_16510 or gvg:HMPREF0421_21122 or bbay:A4V04_08065.
- Shikimate + ATP <-> 3-phosphoshikimate + ADP + H+ in the cytosol. ATP:shikimate 3-phosphotransferase (EC 2.7.1.71), encoded by gvg:HMPREF0421_21086.
- Phosphoenolpyruvate + 3-phosphoshikimate -> 5-O--1-Carboxyvinyl-3-phosphoshikimate + Phosphate in the cytosol. 3-Phosphoshikimate 1-Carboxyvinyltransferase (EC 2.5.1.19), encoded by gvh:HMPREF9231_0977.
- 5-O--1-Carboxyvinyl-3-phosphoshikimate -> Phosphate + Chorismate in the cytosol. Chorismate Synthase (EC 4.2.3.5), encoded by gvh:HMPREF9231_0449.
- Chorismate -> Prephenate in the cytosol. Chorismate Mutase (EC 5.4.99.5), encoded by gvh:HMPREF9231_1339 or gvg:HMPREF0421_21122 or jar:G7057_06415.
- Prephenate + H+ -> Phenylpyruvate + H2O + CO2 in the cytosol. Prephenate Dehydratase (EC 4.2.1.51, 4.2.1.91), encoded by vbr:A6E01_16510 or gvg:HMPREF0421_21122 or bbay:A4V04_08065.
- NAD + Prephenate -> NADH + CO2 + p-hydroxyphenylpyruvate in the cytosol. Prephenate Dehydrogenase (EC 1.3.1.12), encoded by gvg:HMPREF0421_21121.
- Anthranilate + PRPP -> N-5-phosphoribosyl-anthranilate + PPi + H+ in the cytosol. ANPRT (EC 2.4.2.18), encoded by daa:AKL17_1428.
- N-5-phosphoribosyl-anthranilate <-> 1-(2-carboxyphenylamino)-1-deoxyribulose 5-phosphate in the cytosol. Pra Isomerase (EC 5.3.1.24), encoded by arf:AR1Y2_1678.
- NADP + Shikimate <-> NADPH + H+ + 3-Dehydroshikimate in the cytosol. Shikimate 5-Dehydrogenase (EC 1.1.1.25, 1.1.1.282), encoded by gvh:HMPREF9231_0799 or ptp:RCA23_c30470.
- 5-Dehydroquinate <-> 3-Dehydroshikimate + H2O in the cytosol. 3-DEHYDROQUINATE-DEHYDRATASE-RXN (EC 4.2.1.10), encoded by gvh:HMPREF9231_0451.
- H2O + Phosphoenolpyruvate + D-Erythrose4-phosphate -> Phosphate + DAHP in the cytosol. Dahpsyn-Rxn.N (EC 2.5.1.54, 4.1.2.15), encoded by gva:HMPREF0424_0218 or gvg:HMPREF0421_20347 or gvh:HMPREF9231_1207.
- DAHP -> Phosphate + 5-Dehydroquinate in the cytosol. 3-Dehydroquinate-Synthase-Rxn.D (EC 4.2.3.4), encoded by gvg:HMPREF0421_21086.

Subsystem: Phenylalanine, tyrosine and tryptophan biosynthesis